One subsystem of EMBL GEMs Mycobacterium chelonae CCUG 47445, a genome-scale metabolic model of Mycobacterium chelonae CCUG 47445: 8 reactions and 7 genes.
The model file names no subsystems; reactions are grouped by the subsystem or pathway that their identifiers have in BiGG, VMH, KEGG or MetaCyc, so a group may be only a fragment of its pathway.

- NADP+ + D-Serine ⇌ 2-Aminomalonate semialdehyde + H+ + NADPH in the cytosol. D-serine dehydrogenase, encoded by BB28_RS20500 [WP_046254834_1].
- NADP+ + L-Serine ⇌ 2-Aminomalonate semialdehyde + H+ + NADPH in the cytosol. L-serine dehydrogenase (EC 1.1.1.276), encoded by BB28_RS20500 [WP_046254834_1].
- 3-Phospho-D-glycerate + NAD+ → 3-Phosphohydroxypyruvate + H+ + NADH in the cytosol. Phosphoglycerate dehydrogenase (EC 1.1.1.95), encoded by WP_046254254.1.
- 3-Phosphohydroxypyruvate + L-Glutamate → 2-Oxoglutarate + O-Phospho-L-serine in the cytosol. Phosphoserine transaminase (EC 2.6.1.52), encoded by serC [WP_046252626_1].
- H2O + O-Phospho-L-serine → Phosphate + L-Serine in the cytosol. Phosphoserine phosphatase (L-serine) (EC 3.1.3.3), encoded by BB28_RS20150 [WP_030096501_1] or serB [WP_046254317_1].
- L-Serine + 5,6,7,8-Tetrahydrofolate ⇌ Glycine + H2O + 5,10-Methylenetetrahydrofolate in the cytosol. Glycine hydroxymethyltransferase, reversible (EC 2.1.2.1), encoded by WP_046252830.1.
- Acetyl-CoA + Glycine ⇌ L-2-Amino-3-oxobutanoate + CoA in the cytosol. Glycine C-acetyltransferase (EC 2.3.1.37), no gene assigned.
- L-Serine → Ammonium + Pyruvate in the cytosol. L-serine deaminase (EC 4.3.1.19), encoded by WP_046255570.1.

Subsystem: Glycine and Serine Metabolism